MapMan bin: Lipid metabolism > lipid degradation > glycerol metabolism > NAD-dependent glycerol-3-phosphate dehydrogenase
Species: Hordeum vulgare
Database: MapMan bin assignment (PLAZA 5.0)
Identifier: 5.7.4.3
Parent bin: Lipid metabolism > lipid degradation > glycerol metabolism

Genes assigned to this bin (3):
- Horvu_MOREX_1H01G430900
- Horvu_MOREX_3H01G477200
- Horvu_MOREX_3H01G638500
